Organism: Solanum tuberosum
Source: MapMan bin assignment (Mercator4 v7, UniTato)

Genes assigned to this bin (1):
- Soltu.DM.01G042100

MapMan bin: 14 > 3 > 4 > 4 > 3
Identifier: 14.3.4.4.3
Parent bin: RNA biosynthesis > RNA polymerase II-dependent transcription > transcription co-activation > PAGA histone acetyltransferase complex
